# Protein modification > phosphorylation > protein serine/threonine phosphatase superfamily > PPP Fe-Zn-dependent phosphatase families > PP2A-class  phosphatase complexes > regulatory component B

Organism: Tripterygium wilfordii
Source: MapMan bin assignment (PLAZA 5.0)

Genes assigned to this bin (6):
- TWI32G1147
- TWI34G0565
- TWI34G1104
- TWI39G1047
- TWI63G0818
- TWI63G1248

Identifier: 18.4.25.1.2.2
Parent bin: Protein modification > phosphorylation > protein serine/threonine phosphatase superfamily > PPP Fe-Zn-dependent phosphatase families > PP2A-class  phosphatase complexes
